Pathway: Ascorbate and aldarate metabolism - Cystobacter fuscus
KEGG pathway cfus00053
Organism: Cystobacter fuscus (Prokaryotes > Bacteria > Myxococcota > Cystobacter)
The steps and any description are KEGG's general ones. This genome's genes are matched to them by orthology.
Class: Metabolism > Carbohydrate metabolism

UDP-GlcA/GalA biosynthesis, UDP-Glc => UDP-GlcA => UDP-GalA (module M00999, complete in this genome):
Step 1: UDP-glucose => UDP-glucuronate. UDP-glucose + H2O + 2 NAD+ <=> UDP-glucuronate + 2 NADH + 2 H+ (R00286, EC 1.1.1.22). Catalysed by UDPglucose 6-dehydrogenase: CYFUS_001388, CYFUS_002610, CYFUS_009173.
Step 2: UDP-glucuronate <=> UDP-D-galacturonate (R01385, EC 5.1.3.6). Catalysed by UDP-glucuronate 4-epimerase: CYFUS_005495.

Further reactions:
  L-Ribulose 5-phosphate <=> D-Xylulose 5-phosphate (R05850, EC 5.1.3.4). Catalysed by L-ribulose-5-phosphate 4-epimerase: CYFUS_004871.
  L-Galactose => L-Galactono-1,4-lactone. L-Galactose + NAD+ <=> L-Galactono-1,4-lactone + NADH + H+ (R07675, EC 1.1.1.122). Catalysed by D-threo-aldose 1-dehydrogenase: CYFUS_003334, CYFUS_009769.
  D-Glucuronolactone <=> D-Glucarate. D-Glucuronolactone + NAD+ + 2 H2O <=> D-Glucarate + NADH + H+ (R02957, EC 1.2.1.3). Catalysed by aldehyde dehydrogenase (NAD+): CYFUS_000874, CYFUS_003329.
  D-Glucarate <=> 5-Dehydro-4-deoxy-D-glucarate. D-Glucarate <=> 5-Dehydro-4-deoxy-D-glucarate + H2O (R02752, EC 4.2.1.40). Catalysed by glucarate dehydratase: CYFUS_004455.
  5-Dehydro-4-deoxy-D-glucarate <=> 2,5-Dioxopentanoate. 5-Dehydro-4-deoxy-D-glucarate <=> 2,5-Dioxopentanoate + H2O + CO2 (R02279, EC 4.2.1.41). Catalysed by 5-dehydro-4-deoxyglucarate dehydratase: CYFUS_004452.
  2,5-Dioxopentanoate <=> 2-Oxoglutarate. 2,5-Dioxopentanoate + NADP+ + H2O <=> 2-Oxoglutarate + NADPH + H+ (R00264, EC 1.2.1.26, 1.2.1.3). Catalysed by aldehyde dehydrogenase (NAD+): CYFUS_000874, CYFUS_003329; 2,5-dioxopentanoate dehydrogenase: CYFUS_004453.
  D-Glucarate <=> 2-Dehydro-3-deoxy-D-glucarate. D-Glucarate <=> 2-Dehydro-3-deoxy-D-glucarate + H2O (R08056, EC 4.2.1.40). Catalysed by glucarate dehydratase: CYFUS_004455.
  D-Galacturonate => D-Galactaro-1,5-lactone. D-Galacturonate + NAD+ <=> D-Galactaro-1,5-lactone + NADH + H+ (R10841, EC 1.1.1.203). Catalysed by uronate dehydrogenase: CYFUS_008668.
  D-Galactarate <=> 5-Dehydro-4-deoxy-D-glucarate. D-Galactarate <=> 5-Dehydro-4-deoxy-D-glucarate + H2O (R05608, EC 4.2.1.42). Catalysed by galactarate dehydratase: CYFUS_004457.

Compounds on the reference map, across all species:
Pyruvate; 2-Oxoglutarate; UDP-glucose; Ascorbate; GDP-mannose; myo-Inositol; UDP-glucuronate; D-Glucuronate; D-Arabinose; D-Xylulose 5-phosphate; L-Arabinose; D-Galacturonate; 2,5-Dioxopentanoate; L-Arabinonate; D-Tagaturonate; UDP-D-galacturonate; 3-Dehydro-L-gulonate; D-Arabinono-1,4-lactone; 5-Dehydro-4-deoxy-D-glucarate; 2-Dehydro-3-deoxy-L-arabinonate; L-Gulonate; D-Glucarate; D-Arabinonate; D-Galactarate; L-Gulono-1,4-lactone; Monodehydroascorbate; L-Ribulose 5-phosphate; L-Arabinono-1,4-lactone; L-Galactono-1,4-lactone; 2-Hydroxy-3-oxopropanoate; Threonate; L-Galactose; GDP-L-galactose; D-Glucuronolactone; beta-D-Glucuronoside; 3-Dehydro-L-threonate; L-xylo-Hexulonolactone; L-Xylulose 5-phosphate; 2-Dehydro-3-deoxy-D-xylonate; 2-Dehydro-3-deoxy-D-glucarate; 1-Phospho-alpha-D-galacturonate; (4R,5S)-4,5,6-Trihydroxy-2,3-dioxohexanoate; D-Glucuronate 1-phosphate; L-Xylonate; L-Lyxonate; Dehydroascorbate; Dehydro-D-arabinono-1,4-lactone; 3-Dehydro-L-gulonate 6-phosphate; L-Gulose; L-Gulose 1-phosphate; GDP-L-gulose; beta-L-Galactose 1-phosphate; L-Galactonate; L-Ascorbate 6-phosphate; D-Galactaro-1,5-lactone; D-Galactaro-1,4-lactone; L-Galactono-1,5-lactone

Modules complete in this genome:
  UDP-GlcA/GalA biosynthesis, UDP-Glc => UDP-GlcA => UDP-GalA (M00999)

Related pathways:
  Citrate cycle (TCA cycle); Pentose and glucuronate interconversions; Fructose and mannose metabolism; Amino sugar and nucleotide sugar metabolism; Glyoxylate and dicarboxylate metabolism
